# Valine, leucine and isoleucine degradation - Vibrio paracholerae
KEGG pathway vpl00280
Organism: Vibrio paracholerae (Prokaryotes > Bacteria > other Gammaproteobacteria > Vibrio)
Genes are placed on KEGG's reference pathway by orthology. The organism may not use every step.
Class: Metabolism > Amino acid metabolism

Reactions:
* L-Leucine <=> 4-Methyl-2-oxopentanoate. L-Leucine + 2-Oxoglutarate <=> 4-Methyl-2-oxopentanoate + L-Glutamate (R01090, EC 2.6.1.42). Catalysed by branched-chain amino acid aminotransferase: ilvE_1 (SA104470976_00019), ilvE_2 (SA104470976_00020).
* Enzyme N6-(dihydrolipoyl)lysine => Enzyme N6-(lipoyl)lysine. Enzyme N6-(dihydrolipoyl)lysine + NAD+ <=> Enzyme N6-(lipoyl)lysine + NADH + H+ (R07618, EC 1.8.1.4). Catalysed by dihydrolipoyl dehydrogenase: lpd (SA104470976_00192), lpdA (SA104470976_00415).
* 2-Methylbut-2-enoyl-CoA => (2S,3S)-3-Hydroxy-2-methylbutanoyl-CoA. (2S,3S)-3-Hydroxy-2-methylbutanoyl-CoA <=> 2-Methylbut-2-enoyl-CoA + H2O (R04204, EC 4.2.1.17). Catalysed by 3-hydroxyacyl-CoA dehydrogenase / enoyl-CoA hydratase / 3-hydroxybutyryl-CoA epimerase: fadJ (SA104470976_01724); 3-hydroxyacyl-CoA dehydrogenase / enoyl-CoA hydratase / 3-hydroxybutyryl-CoA epimerase / enoyl-CoA isomerase: fadB (SA104470976_02692).
* (2S,3S)-3-Hydroxy-2-methylbutanoyl-CoA <=> 2-Methylacetoacetyl-CoA. (2S,3S)-3-Hydroxy-2-methylbutanoyl-CoA + NAD+ <=> 2-Methylacetoacetyl-CoA + NADH + H+ (R04203, EC 1.1.1.35). Catalysed by 3-hydroxyacyl-CoA dehydrogenase / enoyl-CoA hydratase / 3-hydroxybutyryl-CoA epimerase: fadJ; 3-hydroxyacyl-CoA dehydrogenase / enoyl-CoA hydratase / 3-hydroxybutyryl-CoA epimerase / enoyl-CoA isomerase: fadB.
* 2-Methylacetoacetyl-CoA => Propanoyl-CoA + Acetyl-CoA. Propanoyl-CoA + Acetyl-CoA <=> CoA + 2-Methylacetoacetyl-CoA (R00927, EC 2.3.1.16). Catalysed by acetyl-CoA acyltransferase: fadI (SA104470976_01725), fadA (SA104470976_02693).
* Acetyl-CoA <=> Acetoacetyl-CoA. 2 Acetyl-CoA <=> CoA + Acetoacetyl-CoA (R00238, EC 2.3.1.16, 2.3.1.9). Catalysed by acetyl-CoA C-acetyltransferase: thlA (SA104470976_03444); acetyl-CoA acyltransferase: fadI, fadA.
* 2-Methylprop-2-enoyl-CoA => (S)-3-Hydroxyisobutyryl-CoA. 2-Methylprop-2-enoyl-CoA + H2O <=> (S)-3-Hydroxyisobutyryl-CoA (R04224, EC 4.2.1.17). Catalysed by 3-hydroxyacyl-CoA dehydrogenase / enoyl-CoA hydratase / 3-hydroxybutyryl-CoA epimerase: fadJ; 3-hydroxyacyl-CoA dehydrogenase / enoyl-CoA hydratase / 3-hydroxybutyryl-CoA epimerase / enoyl-CoA isomerase: fadB.
* (S)-3-Hydroxyisobutyrate <=> (S)-Methylmalonate semialdehyde. (S)-3-Hydroxyisobutyrate + NAD+ <=> (S)-Methylmalonate semialdehyde + NADH + H+ (R05066, EC 1.1.1.31). Catalysed by 3-hydroxyisobutyrate dehydrogenase: garR (SA104470976_02860).
* 3-Methylcrotonyl-CoA <=> 3-Hydroxyisovaleryl-CoA. 3-Hydroxyisovaleryl-CoA <=> 3-Methylcrotonyl-CoA + H2O (R04137, EC 4.2.1.17). Catalysed by 3-hydroxyacyl-CoA dehydrogenase / enoyl-CoA hydratase / 3-hydroxybutyryl-CoA epimerase: fadJ; 3-hydroxyacyl-CoA dehydrogenase / enoyl-CoA hydratase / 3-hydroxybutyryl-CoA epimerase / enoyl-CoA isomerase: fadB.
* Acetoacetate => Acetoacetyl-CoA. ATP + Acetoacetate + CoA <=> AMP + Diphosphate + Acetoacetyl-CoA (R01357, EC 6.2.1.16). Catalysed by acetoacetyl-CoA synthetase: acs (SA104470976_03565).
* L-Valine <=> 3-Methyl-2-oxobutanoic acid. L-Valine + 2-Oxoglutarate <=> 3-Methyl-2-oxobutanoic acid + L-Glutamate (R01214, EC 2.6.1.42). Catalysed by branched-chain amino acid aminotransferase: ilvE_1, ilvE_2.
* L-Isoleucine <=> (S)-3-Methyl-2-oxopentanoic acid. L-Isoleucine + 2-Oxoglutarate <=> (S)-3-Methyl-2-oxopentanoic acid + L-Glutamate (R02199, EC 2.6.1.42). Catalysed by branched-chain amino acid aminotransferase: ilvE_1, ilvE_2.
